Ascorbate and aldarate metabolism in Yersinia aleksiciae
Subsystem of 263819.5 (emmamglass/ProbioticsAndWomensHealth), a genome-scale metabolic model of Yersinia aleksiciae. It holds 6 reactions and 10 genes.
The model file names no subsystems; reactions are grouped by the subsystem or pathway that their identifiers have in BiGG, VMH, KEGG or MetaCyc, so a group may be only a fragment of its pathway.
Identifiers like jpo:G7058_03720 are KEGG genes, often of other species, which seem to stand in for this genome's matching genes.

- L-Ascorbate + Protein N-pros-phosphohistidine ⇌ L-Ascorbate 6-phosphate + Protein histidine in the cytosol. rxn07486 (EC 2.7.1.69), encoded by jpo:G7058_03720 or bcir:C2I06_15950 or yfr:AW19_1876 or yak:ACZ76_15435 or yen:YE1329.
- H2O + L-Ascorbate 6-phosphate ⇌ 3-keto-L-gulonate-6-phosphate in the cytosol. L-ascorbate 6-phosphate lactonase (EC 3.1.1.-), encoded by saci:Sinac_5692.
- L-Galactose + NAD ⇌ L-Galactono-1,4-lactone + NADH + H+ in the cytosol. L-Galactose:Nad+ 1-Oxidoreductase (EC 1.1.1.122, 1.1.1.316), encoded by alm:AO498_07250 or yak:ACZ76_03280.
- D-Mucic acid → H2O + 5-Dehydro-4-deoxy-D-glucarate in the cytosol. D-galactarate hydro-lyase (EC 4.2.1.42), encoded by yak:ACZ76_10970.
- 5-Dehydro-4-deoxy-D-glucarate ⇌ Tartronate semialdehyde + Pyruvate in the cytosol. 5-Dehydro-4-deoxy-D-glucarate tartronate-semialdehyde-lyase (EC 4.1.2.20), encoded by yak:ACZ76_10950.
- Pyruvate + Tartronate semialdehyde ⇌ 2-Dehydro-3-deoxy-D-glucarate in the cytosol. rxn02346 (EC 4.1.2.20), encoded by yak:ACZ76_10950.

Genes: jpo:G7058_03720, bcir:C2I06_15950, yfr:AW19_1876, yak:ACZ76_15435, yen:YE1329, yak:ACZ76_10950, alm:AO498_07250, yak:ACZ76_03280, saci:Sinac_5692, yak:ACZ76_10970